Organism: Paenibacillus bovis. Proteins placed by automatic annotation (unreviewed entries).

Sub-pathway: dinitrogen from nitrate
Step 2 of 4: nitrite reductase (NO-forming) (EC 1.7.2.1). Genes: AR543_13035 (A0A172ZMB6)
  nitric oxide + Fe(III)-[cytochrome c] + H2O = Fe(II)-[cytochrome c] + nitrite + 2 H(+) [RHEA:15233]

Pathway: nitrate reduction (denitrification) (nitrogen metabolism) in Paenibacillus bovis.
